DTMP biosynthesis via salvage pathway in Grimontia sedimenti

Class: Pyrimidine metabolism. Proteins placed by automatic annotation (unreviewed entries).

Sub-pathway: dTMP from thymine
Step 1 of 2: thymidine phosphorylase (EC 2.4.2.4); pyrimidine-nucleoside phosphorylase (EC 2.4.2.2). Genes: deoA (G5S52_08585, A0A6M1RE63)
  thymidine + phosphate = 2-deoxy-alpha-D-ribose 1-phosphate + thymine [RHEA:16037]
